# Anisotropine Methylbromide M2 GI Tract Relaxation Action Pathway (SMP0126403, PW127999)

Organism: Homo sapiens
Category: Metabolite Pathway / Drug Action

## Reactions among these elements
1. Adenosine triphosphate => Pyrophosphate + cAMP; catalysed by Adenylate Cyclase  (ADCY10)

## Proteins
Adenylate cyclase type 10 (ADCY10, Q96PN6); Myosin light chain kinase, smooth muscle (MYLK, Q15746); Muscarinic acetylcholine receptor M2 (CHRM2, P08172); Myosin light chain 3 (MYL3, P08590); Inositol 1,4,5-trisphosphate receptor type 1 (ITPR1, Q14643); Voltage-dependent L-type calcium channel subunit beta-1 (CACNB1, Q02641); Voltage-dependent L-type calcium channel subunit alpha-1C (CACNA1C, Q13936); Intermediate conductance calcium-activated potassium channel protein 4 (KCNN4, O15554); ATP-binding cassette sub-family C member 8 (ABCC8, Q09428); ATP-sensitive inward rectifier potassium channel 8 (KCNJ8, Q15842); ATP-sensitive inward rectifier potassium channel 11 (KCNJ11, Q14654); ATP-binding cassette sub-family C member 9 (ABCC9, O60706); Voltage-dependent calcium channel subunit alpha-2/delta-1 (CACNA2D1, P54289); Calmodulin; Phospholipase; Kinase

## Genes in the diagram
PRKAR1A, PRKAR2A, PRKCA, PPP1CB, CALM1, PLCB1

## Compounds and other labels in the diagram
Adenosine triphosphate; Adenylyl cyclase; Anisotropine Methylbromide; Calcium; diacylglycerol; Inhibition; Inositol 1,4,5-trisphosphate; Magnesium; Manganese; Phosphate; Phosphatidylinositol 4,5-bisphosphate; Potassium; Protein

## Description
Anisotropine methylbromide is a quaternary ammonium compound. Its use as treatment adjunct in peptic ulcer has been replaced by the use of more effective agents. Depending on the dose, anisotropine methylbromide may reduce the motility and secretory activity of the gastrointestinal system, and the tone of the ureter and urinary bladder and may have a slight relaxant action on the bile ducts and gallbladder. In general, smaller doses of anisotropine methylbromide inhibit salivary and bronchial secretions, sweating, and accommodation; cause dilatation of the pupil; and increase the heart rate. Larger doses are required to decrease motility of the gastrointestinal and urinary tracts and to inhibit gastric acid secretion. Quaternary ammonium compounds such as anisotropine methylbromide inhibit the muscarinic actions of acetylcholine on structures innervated by postganglionic cholinergic nerves as well as on smooth muscles that respond to acetylcholine but lack cholinergic innervation. These postganglionic receptor sites are present in the autonomic effector cells of the smooth muscle, cardiac muscle, sinoatrial and atrioventricular nodes, and exocrine glands. By being an antagonist of the M2 receptor on the smooth muscle of the GI tract, this drug inhibits the Gi signalling pathway leading to decreased intracellular calcium levels and muscle relaxation, therefore decreasing the motility of the GI tract. Possible side effects of using anisotropine methylbromide may include constipation, dry mouth, urinary retention, and headache.

## References
PMID 29126136, PMID 13966843, PMID 4555460, PMID 3417683, PMID 3357795, PMID 2789520, PMID 10198165, PMID 8575746, PMID 9160829, PMID 6385987, PMID 7925473, PMID 12508121, PMID 2843813